MapMan bin: Coenzyme metabolism > tetrahydrofolate metabolism > tetrahydrofolate deformylase (PURU)
Species: Spirodela polyrhiza
Database: MapMan bin assignment (PLAZA 5.0)
Identifier: 7.5.9
Parent bin: Coenzyme metabolism > tetrahydrofolate metabolism

Genes assigned to this bin (2):
- Spipo17G0022800
- Spipo1G0083500
